Organism: Sporomusa termitida. Proteins placed by automatic annotation (unreviewed entries).

Other members. Genes: SPTER_42280 (A0A517DZL2)

Pathway: alginate biosynthesis (glycan biosynthesis) in Sporomusa termitida.
